# Cellular respiration > oxidative phosphorylation > cytochrome c oxidase complex > core components > component COX5b

Organism: Oryza brachyantha
Source: MapMan bin assignment (PLAZA 5.0)

Genes assigned to this bin (2):
- OB01G31980
- OB06G12540

Identifier: 2.4.5.1.4
Parent bin: Cellular respiration > oxidative phosphorylation > cytochrome c oxidase complex > core components
